Valine, leucine and isoleucine degradation in Paracoccus isoporae DSM 22220
Subsystem of EMBL GEMs Paracoccus isoporae DSM 22220, a genome-scale metabolic model of Paracoccus isoporae DSM 22220. It holds 4 reactions and 2 genes.
The model file names no subsystems; reactions are grouped by the subsystem or pathway that their identifiers have in BiGG, VMH, KEGG or MetaCyc, so a group may be only a fragment of its pathway.

1. 3-hydroxyacyl-CoA dehydratase (3-hydroxyisobutyryl-CoA) (mitochondria) (ECOAH12), EC 4.2.1.17
   H2O + 2-Methylprop-2-enoyl-CoA => (S)-3-Hydroxyisobutyryl-CoA  (cytosol)

2. 2 Methylprop 2 enoyl CoA  2 Methylbut 2 enoyl CoA (ECOAH9ir), EC 4.2.1.17
   H2O + Trans-2-Methylbut-2-enoyl-CoA <=> (S)-3-Hydroxy-2-methylbutyryl-CoA  (cytosol)
   Genes: WP_090522324.1

3. 3 hydroxyacyl CoA dehydrogenase  2 Methylacetoacetyl CoA (HACD9), EC 1.1.1.35
   NAD+ + (S)-3-Hydroxy-2-methylbutyryl-CoA <=> H+ + NADH + 2-Methyl-3-acetoacetyl-CoA  (cytosol)

4. 2-Methylacetyl-CoA thiolase (MACCOAT), EC 2.3.1.9
   CoA + 2-Methyl-3-acetoacetyl-CoA => Acetyl-CoA + Propanoyl-CoA  (cytosol)
   Genes: WP_090523724.1